Organism: Zopfia rhizophila CBS 207.26. Proteins placed by automatic annotation (unreviewed entries).

Sub-pathway: S-methyl-5-thio-alpha-D-ribose 1-phosphate from S-methyl-5'-thioadenosine (phosphorylase route)
Step 1 of 1: S-methyl-5'-thioadenosine phosphorylase (EC 2.4.2.28). Genes: K469DRAFT_590190 (A0A6A6DPW3)
  S-methyl-5'-thioadenosine + phosphate = 5-(methylsulfanyl)-alpha-D-ribose 1-phosphate + adenine [RHEA:11852]

Sub-pathway: L-methionine from S-methyl-5-thio-alpha-D-ribose 1-phosphate
Step 1 of 6: S-methyl-5-thioribose-1-phosphate isomerase (EC 5.3.1.23). Genes: MRI1 (K469DRAFT_598921, A0A6A6DG57)
  5-(methylsulfanyl)-alpha-D-ribose 1-phosphate = 5-(methylsulfanyl)-D-ribulose 1-phosphate [RHEA:19989]
Step 2 of 6: methylthioribulose 1-phosphate dehydratase (EC 4.2.1.109). Genes: MDE1 (K469DRAFT_704662, A0A6A6E7D6)
  5-(methylsulfanyl)-D-ribulose 1-phosphate = 5-methylsulfanyl-2,3-dioxopentyl phosphate + H2O [RHEA:15549]
Step 5 of 6: acireductone dioxygenase (Ni(2+)-requiring) (EC 1.13.11.53); acireductone dioxygenase (Fe(2+)-requiring) (EC 1.13.11.54). Genes: ADI1 (K469DRAFT_691854, A0A6A6DU78)
  1,2-dihydroxy-5-(methylsulfanyl)pent-1-en-3-one + O2 = 3-(methylsulfanyl)propanoate + CO + formate + 2 H(+) [RHEA:14161]
  1,2-dihydroxy-5-(methylsulfanyl)pent-1-en-3-one + O2 = 4-methylsulfanyl-2-oxobutanoate + formate + 2 H(+) [RHEA:24504]

Pathway: L-methionine biosynthesis via salvage pathway (amino-acid biosynthesis) in Zopfia rhizophila CBS 207.26.
